A KEGG organism pathway
Organism: Polaribacter huanghezhanensis (Prokaryotes > Bacteria > Bacteroidota > Polaribacter)
Genes are placed on KEGG's reference pathway by orthology. The organism may not use every step.

Reaction sequence 1:
1. D-Glucose 1-phosphate => dTDP-glucose. dTTP + D-Glucose 1-phosphate <=> Diphosphate + dTDP-glucose (R02328, EC 2.7.7.24). Catalysed by glucose-1-phosphate thymidylyltransferase: rffH (KCTC32516_01456), rfbA (KCTC32516_00887).
2. dTDP-glucose => dTDP-4-oxo-6-deoxy-D-glucose. dTDP-glucose <=> dTDP-4-oxo-6-deoxy-D-glucose + H2O (R06513, EC 4.2.1.46). Catalysed by dTDP-glucose 4,6-dehydratase: rfbB_2 (KCTC32516_01455), rfbB_1 (KCTC32516_00886).
3. dTDP-4-oxo-6-deoxy-D-glucose <=> dTDP-4-dehydro-beta-L-rhamnose (R06514, EC 5.1.3.13). Catalysed by dTDP-4-dehydrorhamnose 3,5-epimerase: rfbC (KCTC32516_00888).
4. dTDP-4-dehydro-beta-L-rhamnose => dTDP-L-rhamnose. dTDP-L-rhamnose + NADP+ <=> dTDP-4-dehydro-beta-L-rhamnose + NADPH + H+ (R02777, EC 1.1.1.133). Catalysed by dTDP-4-dehydrorhamnose reductase: rmlD (KCTC32516_01606).

Further reactions:
- D-Glucose 1-phosphate <=> D-Glucose 6-phosphate (R08639, EC 5.4.2.2). Catalysed by phosphoglucomutase: pgcA (KCTC32516_02372).

This pathway is Streptomycin biosynthesis - Polaribacter huanghezhanensis.
KEGG pathway phg00521
Class: Metabolism > Biosynthesis of other secondary metabolites

Modules complete in this genome:
- dTDP-L-Rha biosynthesis, Glc-1P => dTDP-L-Rha (M00793)
